# Phosphotransferase system (PTS) - Qipengyuania aurantiaca
KEGG pathway qar02060
Organism: Qipengyuania aurantiaca (Prokaryotes > Bacteria > Alphaproteobacteria > Qipengyuania)
Derived from the reference map by orthology, which does not show that the pathway is active here.
Only part of this genome's gene assignments is listed here.
Class: Environmental Information Processing > Membrane transport

The phosphoenolpyruvate (PEP)-dependent phosphotransferase system (PTS) is a major mechanism used by bacteria for uptake of carbohydrates, particularly hexoses, hexitols, and disaccharides, where the source of energy is from PEP. The PTS consists of two general components, enzyme I (EI) and histidine phosphocarrier protein (HPr), and of membrane-bound sugar specific permeases (enzymes II). Each enzyme II (EII) complex consists of one or two hydrophobic integral membrane domains (domains C and D) and two hydrophilic domains (domains A and B). EII complexes may exist as distinct proteins or as a single multidomain protein. The PTS catalyzes the uptake of carbohydrates and their conversion into their respective phosphoesters during transport. There are four successive phosphoryl transfers in the PTS. Initial autophosphorylation of EI, using PEP as a substrate, is followed by transfer of the phosphoryl group from EI to HPr. EIIA catalyzes the self-phosphoryl transfer from HPr after which the phosphoryl group is transferred to histidine or cysteine residues of EIIB. The sugar is transported through the membrane-bound EIIC and is phosphorylated by the appropriate sugar-specific EIIB.

Interactions and regulation (reference wiring, genes placed by orthology):
* D-Mannose is linked to K3148_09250 [manXa] (relation type not given).
* K3148_09250 [manXa] is linked to D-Mannose 6-phosphate (relation type not given).

Genes:
* K3148_09250: PTS sugar transporter subunit IIA [K02793; EC 2.7.1.191]
* ptsP (K3148_02555): phosphoenolpyruvate--protein phosphotransferase [K08484; EC 2.7.3.9]
